L-phenylalanine biosynthesis in Marinomonas ushuaiensis DSM 15871

Class: Amino-acid biosynthesis. Proteins placed by automatic annotation (unreviewed entries).

Sub-pathway: phenylpyruvate from prephenate
Step 1 of 1: prephenate dehydratase (EC 4.2.1.51). Genes: MUS1_12055 (X7E7D4)
  prephenate + H(+) = 3-phenylpyruvate + CO2 + H2O [RHEA:21648]
Step 1 of 1: prephenate dehydratase (EC 4.2.1.51); chorismate mutase (EC 5.4.99.5). Genes: MUS1_05385 (X7E236)
  prephenate + H(+) = 3-phenylpyruvate + CO2 + H2O [RHEA:21648]
  chorismate = prephenate [RHEA:13897]
